L-valine degradation in Sphingopyxis fribergensis

Class: Amino-acid degradation. Proteins placed by automatic annotation (unreviewed entries).

Member: 3-hydroxyisobutyrate dehydrogenase (EC 1.1.1.31). Genes: SKP52_19435 (A0A0A7PL82)
  3-hydroxy-2-methylpropanoate + NAD(+) = 2-methyl-3-oxopropanoate + NADH + H(+) [RHEA:17681]
